Chorismate biosynthesis in Steroidobacter denitrificans

Class: Metabolic intermediate biosynthesis. Proteins placed by automatic annotation (unreviewed entries).

Sub-pathway: chorismate from D-erythrose 4-phosphate and phosphoenolpyruvate
Step 1 of 7: 3-deoxy-7-phosphoheptulonate synthase (EC 2.5.1.54). Genes: ACG33_11155 (A0A127FB63)
  D-erythrose 4-phosphate + phosphoenolpyruvate + H2O = 7-phospho-2-dehydro-3-deoxy-D-arabino-heptonate + phosphate [RHEA:14717]
Step 2 of 7: 3-dehydroquinate synthase (EC 4.2.3.4). Genes: aroB (ACG33_14445, A0A127FCZ1)
  7-phospho-2-dehydro-3-deoxy-D-arabino-heptonate = 3-dehydroquinate + phosphate [RHEA:21968]
Step 3 of 7: 3-dehydroquinate dehydratase (EC 4.2.1.10). Genes: aroQ (ACG33_12100, A0A127FBN5)
  3-dehydroquinate = 3-dehydroshikimate + H2O [RHEA:21096]
Step 4 of 7: shikimate dehydrogenase (NADP(+)) (EC 1.1.1.25). Genes: aroE (ACG33_00510, A0A127F7P2)
  shikimate + NADP(+) = 3-dehydroshikimate + NADPH + H(+) [RHEA:17737]
Step 5 of 7: shikimate kinase (EC 2.7.1.71). Genes: aroK (ACG33_14450, A0A127FCZ3)
  shikimate + ATP = 3-phosphoshikimate + ADP + H(+) [RHEA:13121]
Step 6 of 7: 3-phosphoshikimate 1-carboxyvinyltransferase (EC 2.5.1.19). Genes: aroA (ACG33_07105, A0A127FB88)
  3-phosphoshikimate + phosphoenolpyruvate = 5-O-(1-carboxyvinyl)-3-phosphoshikimate + phosphate [RHEA:21256]
Step 7 of 7: chorismate synthase (EC 4.2.3.5). Genes: aroC (ACG33_10385, A0A127FAP9)
  5-O-(1-carboxyvinyl)-3-phosphoshikimate = chorismate + phosphate [RHEA:21020]
